Galactose metabolism in Hymenobacter lapidarius

Class: Carbohydrate metabolism. Proteins placed by automatic annotation (unreviewed entries).

Member: UDP-glucose--hexose-1-phosphate uridylyltransferase (EC 2.7.7.12). Genes: BEN47_18755 (A0A1G1SU33), BEN47_17850 (A0A1G1SWY8)
  alpha-D-galactose 1-phosphate + UDP-alpha-D-glucose = alpha-D-glucose 1-phosphate + UDP-alpha-D-galactose [RHEA:13989]
Member: UDP-glucose 4-epimerase (EC 5.1.3.2). Genes: BEN47_06695 (A0A1G1TFG9)
  UDP-alpha-D-glucose = UDP-alpha-D-galactose [RHEA:22168]
